# RNA processing > messenger ribonucleoparticle (mRNP) export > TREX-2 mRNP trafficking complex > scaffold component GANP/SAC3

Organism: Citrus clementina
Source: MapMan bin assignment (PLAZA 5.0)

Genes assigned to this bin (3):
- LOC18032279 (SAC3 family protein B)
- LOC18044163 (SAC3 family protein A)
- LOC18042722 (SAC3 family protein C)

Identifier: 16.10.2.1
Parent bin: RNA processing > messenger ribonucleoparticle (mRNP) export > TREX-2 mRNP trafficking complex
